Organism: Chenopodium quinoa
Source: MapMan bin assignment (PLAZA 5.0)

DASS family (8):
- AUR62000117
- AUR62010163
- AUR62010164
- AUR62019297
- LOC110681752 (dicarboxylate transporter 2, chloroplastic-like)
- AUR62012806
- AUR62021848
- AUR62013164

Putative silicon efflux transporter (2):
- AUR62021149
- AUR62031386

Proton:sodium cation antiporter (2):
AUR62010284 AUR62039105

Phosphate transporter (6):
- LOC110685979 (phosphate transporter PHO1 homolog 1-like)
- LOC110689401 (phosphate transporter PHO1-like)
- LOC110706358 (phosphate transporter PHO1 homolog 10-like)
- LOC110712975 (phosphate transporter PHO1 homolog 10-like)
- LOC110718098 (phosphate transporter PHO1-like)
- LOC110720352 (phosphate transporter PHO1 homolog 1-like)

MapMan bin: Solute transport > carrier-mediated transport > IT superfamily
Identifier: 24.2.7
Parent bin: Solute transport > carrier-mediated transport
Child terms with annotated genes: Solute transport > carrier-mediated transport > IT superfamily > DASS family (8); Solute transport > carrier-mediated transport > IT superfamily > putative silicon efflux transporter (LSI2) (2); Solute transport > carrier-mediated transport > IT superfamily > proton:sodium cation antiporter (NHD) (2); Solute transport > carrier-mediated transport > IT superfamily > phosphate transporter (PHO) (6)
